Alternate Carbon Metabolism in Acetohalobium arabaticum DSM 5501
Subsystem of EMBL GEMs Acetohalobium arabaticum DSM 5501, a genome-scale metabolic model of Acetohalobium arabaticum DSM 5501. It holds 55 reactions and 46 genes.
The model file names no subsystems; reactions are grouped by the subsystem or pathway that their identifiers have in BiGG, VMH, KEGG or MetaCyc, so a group may be only a fragment of its pathway.

reaction | equation | compartment | EC | gene rule | PMID
2hh24dd hydratase | H2O + 2-Hydroxyhepta-2-4-dienedioate -> 2,4-Dihydroxyhept-2-enedioate | cytosol | - | WP_013278304.1 | -
2,4-dihydroxyhept-2-ene-1,7-dioic acid aldolase | 2,4-Dihydroxyhept-2-enedioate -> Pyruvate + Succinic semialdehyde | cytosol | 4.1.2.52 | - | -
Methylisocitrate lyase | Methylisocitrate <-> Pyruvate + Succinate | cytosol | 4.1.3.30 | - | -
Arabinose-5-phosphate isomerase | D-Ribulose 5-phosphate <-> D-Arabinose 5-phosphate | cytosol | 5.3.1.13 | WP_013279110.1 | -
Acetyl-CoA:acetoacetyl-CoA transferase | Acetoacetate + Acetyl-CoA -> Acetoacetyl-CoA + Acetate | cytosol | 2.8.3.8 | WP_013278789.1 and WP_013278790.1 | -
Alcohol dehydrogenase (glycerol) | D-Glyceraldehyde + H+ + NADH <-> Glycerol + NAD+ | cytosol | 1.1.1.72 | WP_013277955.1 | -
Glycerol dehydrogenase | Glycerol + NAD+ -> Dihydroxyacetone + H+ + NADH | cytosol | 1.1.1.6 | WP_013277793.1 or WP_013278448.1 | -
Alcohol dehydrogenase (butanol) | NAD+ + Butanol <-> Butanal + H+ + NADH | cytosol | 1.1.1, 1.1.1.- | WP_013277955.1 or WP_013278906.1 | -
N-acetyl-D-mannosamine kinase | N-Acetyl-D-mannosamine + ATP -> N-Acetyl-D-mannosamine 6-phosphate + ADP + H+ | cytosol | 2.7.1.60 | - | -
N-acetylmannosamine 6-phosphate epimerase | N-Acetyl-D-mannosamine 6-phosphate <-> N-Acetyl-D-glucosamine 6-phosphate | cytosol | 5.1.3.9 | - | -
N-acetylglucosamine-6-phosphate deacetylase | N-Acetyl-D-glucosamine 6-phosphate + H2O -> Acetate + D-Glucosamine 6-phosphate | cytosol | 3.5.1.25 | WP_013278490.1 | -
L-fucose isomerase | D Arabinose <-> D-Ribulose | cytosol | 5.3.1.3 | WP_013278124.1 | -
Acetyl-CoA:butyrate-CoA transferase | Acetyl-CoA + Butyrate (n-C4:0) -> Acetate + Butanoyl-CoA | cytosol | 2.8.3.8 | WP_013278789.1 and WP_013278790.1 | -
Fatty acid oxidation (Butanoyl-CoA ) | Butanoyl-CoA + FAD + H2O + NAD+ -> Acetoacetyl-CoA + FADH2 + H+ + NADH | cytosol | - | - | -
3,5-cyclic-nucleotide phosphodiesterase | H2O + Cyclic diguanosine monophosphate -> H+ + 5-Phosphoguanylyl(3->5)guanosine | cytosol | - | WP_013277217.1 or WP_013277840.1 or WP_013277841.1 or WP_013277851.1 or WP_013277914.1 or WP_013277971.1 or WP_013278786.1 or WP_013278878.1 | -
Beta-fructofuranosidase | H2O + Sucrose 6-phosphate -> D-Fructose + D-Glucose 6-phosphate | cytosol | 3.2.1.26 | WP_013277820.1 | -
Hexokinase (D-fructose:ATP) | ATP + D-Fructose -> ADP + D-Fructose 6-phosphate + H+ | cytosol | 2.7.1.4 | - | -
Mannose-6-phosphate isomerase | D-Mannose 6-phosphate <-> D-Fructose 6-phosphate | cytosol | 5.3.1.8 | WP_013277307.1 or WP_013279073.1 or WP_049772675.1 | -
Xylose isomerase | D-Glucose <-> D-Fructose | cytosol | 5.3.1.5 | - | -
Phosphoglucomutase | D-Glucose 1-phosphate <-> D-Glucose 6-phosphate | cytosol | 5.4.2.5 | WP_013277298.1 or WP_013277320.1 or WP_013279039.1 | -
Fructose-1-phosphate kinase | ATP + D-Fructose 1-phosphate -> ADP + D-Fructose 1,6-bisphosphate + H+ | cytosol | 2.7.1.56 | WP_013277439.1 | -
Glycerol-3-phosphate dehydrogenase (NADP) | Glycerol 3-phosphate + NADP+ <-> Dihydroxyacetone phosphate + H+ + NADPH | cytosol | 1.1.1.94 | WP_013278019.1 | -
Tagatose-bisphosphate aldolase | D-Tagatose 1,6-biphosphate <-> Dihydroxyacetone phosphate + Glyceraldehyde 3-phosphate | cytosol | 4.1.2.40 | - | -
Galactarate dehydratase | D-Galactarate -> 5-Dehydro-4-deoxy-D-glucarate + H2O | cytosol | 4.2.1.42 | - | -
5-dehydro-4-deoxyglucarate aldolase | 5-Dehydro-4-deoxy-D-glucarate -> 2-Hydroxy-3-oxopropanoate + Pyruvate | cytosol | 4.1.2.20 | WP_013277920.1 | -
Hydroxypyruvate isomerase | Hydroxypyruvate <-> 2-Hydroxy-3-oxopropanoate | cytosol | 5.3.1.22 | - | -
Galactitol-1-phosphate dehydrogenase | Galactitol 1-phosphate + NAD+ <-> H+ + NADH + D-Tagatose 6-phosphate | cytosol | 1.1.1.251, 1.1.1. | WP_013278951.1 | -
Phosphofructokinase | ATP + D-Tagatose 6-phosphate -> ADP + H+ + D-Tagatose 1,6-biphosphate | cytosol | 2.7.1.56 | WP_013278809.1 | -
Glycolate oxidase | Glycolate + Menaquinone 8 -> Glyoxylate + Menaquinol 8 | cytosol | - | WP_013278754.1 and WP_041667339.1 | -
Hydroxypyruvate reductase (NADH) | H+ + Hydroxypyruvate + NADH -> (R)-Glycerate + NAD+ | cytosol | 1.1.1.81 | WP_013277026.1 or WP_013278784.1 | -
Acetyl-CoA:hexanoate-CoA transferase | Acetyl-CoA + Hexanoate (n-C6:0) -> Acetate + Hexanoyl-CoA (n-C6:0CoA) | cytosol | 2.8.3.8 | WP_013278789.1 and WP_013278790.1 | -
Ketoinositol reductase | Myo-Inositol + NADP+ <-> H+ + NADPH + 2-Inosose | cytosol | - | - | -
Lactaldehyde dehydrogenase | H2O + L-Lactaldehyde + NAD+ -> 2 H+ + L-Lactate + NADH | cytosol | 1.2.1.22 | WP_013278906.1 | -
Phenylacetate-CoA ligase | ATP + CoA + Phenylacetic acid -> AMP + Phenylacetyl-CoA + Diphosphate | cytosol | 6.2.1.30 | WP_013278738.1 | -
Phosphomannomutase | D-Mannose 1-phosphate <-> D-Mannose 6-phosphate | cytosol | 5.4.2.8 | WP_013277298.1 or WP_013277307.1 or WP_013279074.1 | -
Phosphopentomutase | Alpha-D-Ribose 1-phosphate <-> Alpha-D-Ribose 5-phosphate | cytosol | 5.4.2, 5.4.2.2, 5.4.2.7 | WP_013277298.1 or WP_013278661.1 | -
Phosphopentomutase 2 (deoxyribose) | 2-Deoxy-D-ribose 1-phosphate <-> 2-Deoxy-D-ribose 5-phosphate | cytosol | 5.4.2.7 | WP_013278661.1 | -
Deoxyribose-phosphate aldolase | 2-Deoxy-D-ribose 5-phosphate -> Acetaldehyde + Glyceraldehyde 3-phosphate | cytosol | 4.1.2.4 | WP_013277614.1 | -
Sucrose hydrolyzing enzyme | H2O + Sucrose -> D-Fructose + D-Glucose | cytosol | 3.2.1.48 | WP_013277820.1 | -
UDPglucose 4-epimerase | UDPglucose <-> UDPgalactose | cytosol | 5.1.3.2 | WP_013279044.1 or WP_013279083.1 | -
Acetate-CoA ligase (ADP-forming) | ATP + CoA + Propionate (n-C3:0) -> ADP + Phosphate + Propanoyl-CoA | cytosol | 6.2.1.13 | - | -
2-methylcitrate synthase | H2O + Oxaloacetate + Propanoyl-CoA -> 2-Methylcitrate + CoA + H+ | cytosol | 2.3.3.5 | WP_013277514.1 | -
2-methylcitrate dehydratase | 2-Methylcitrate -> Cis-2-Methylaconitate + H2O | cytosol | 4.2.1.79 | - | -
2-methylisocitrate dehydratase | Cis-2-Methylaconitate + H2O <-> Methylisocitrate | cytosol | 4.2.1.99 | WP_013278982.1 | -
Phosphate acetyltransferase | Phosphate + Propanoyl-CoA -> CoA + Propanoyl phosphate | cytosol | 2.3.1.8 | WP_013277980.1 | -
Propionate kinase | ADP + Propanoyl phosphate <-> ATP + Propionate (n-C3:0) | cytosol | 2.7.2.15 | WP_013277981.1 | -
Amylomaltase (maltotriose) | Maltose + Maltotriose -> D-Glucose + Maltotetraose | cytosol | 2.4.1.25 | WP_013277810.1 | -
Amylomaltase (maltotetraose) | Maltose + Maltotetraose -> D-Glucose + Maltopentaose | cytosol | 2.4.1.25 | WP_013277810.1 | -
Amylomaltase (maltopentaose) | Maltose + Maltopentaose -> D-Glucose + Maltohexaose | cytosol | 2.4.1.25 | WP_013277810.1 | -
Amylomaltase (maltohexaose) | Maltose + Maltohexaose -> D-Glucose + Maltoheptaose | cytosol | 2.4.1.25 | WP_013277810.1 | -
Maltodextrin glucosidase (maltoheptaose) | H2O + Maltoheptaose -> D-Glucose + Maltohexaose | cytosol | 3.2.1.20 | WP_013277809.1 | -
Maltodextrin glucosidase (maltohexaose) | H2O + Maltohexaose -> D-Glucose + Maltopentaose | cytosol | 3.2.1.20 | WP_013277809.1 | -
Maltodextrin glucosidase (maltopentaose) | H2O + Maltopentaose -> D-Glucose + Maltotetraose | cytosol | 3.2.1.74 | WP_013277809.1 | -
Maltodextrin glucosidase (maltotetraose) | H2O + Maltotetraose -> D-Glucose + Maltotriose | cytosol | - | WP_013277809.1 | -
Maltodextrin glucosidase (maltotriose) | H2O + Maltotriose -> D-Glucose + Maltose | cytosol | 3.2.1.20 | WP_013277809.1 | -

Genes: WP_013278304.1, WP_013279110.1, WP_013278789.1, WP_013278790.1, WP_013278490.1, WP_013277955.1, WP_013278906.1, WP_013277810.1, WP_013278124.1, WP_013277217.1, WP_013277840.1, WP_013277841.1, WP_013277851.1, WP_013277914.1, WP_013277971.1, WP_013278786.1, WP_013278878.1, WP_013277614.1, WP_013277820.1, WP_013277439.1, WP_013278019.1, WP_013277920.1, WP_013278951.1, WP_013277793.1, WP_013278448.1, WP_013278754.1, WP_041667339.1, WP_013277026.1, WP_013278784.1, WP_013277307.1, WP_013279073.1, WP_049772675.1, WP_013277514.1, WP_013278982.1, WP_013277809.1, WP_013278738.1, WP_013278809.1, WP_013277298.1, WP_013277320.1, WP_013279039.1, WP_013279074.1, WP_013277981.1, WP_013278661.1, WP_013277980.1, WP_013279044.1, WP_013279083.1